XMP biosynthesis via de novo pathway in Branchiibius hedensis

Class: Purine metabolism. Proteins placed by automatic annotation (unreviewed entries).

Sub-pathway: XMP from IMP
Step 1 of 1: IMP dehydrogenase (EC 1.1.1.205). Genes: guaB (SAMN04489750_2330, A0A2Y8ZU14)
  IMP + NAD(+) + H2O = XMP + NADH + H(+) [RHEA:11708]
